Cytoskeleton in muscle cells - Ooceraea biroi (clonal raider ant)
KEGG pathway obo04820
Organism: Ooceraea biroi (clonal raider ant) (Eukaryotes > Animals > Insects > Hymenoptera)
The steps and any description are KEGG's general ones. This genome's genes are matched to them by orthology.
Class: Cellular Processes > Cell motility

[Genes]
  105281991: collagen alpha-2(I) chain isoform X1 [K19720]
  105277093: collagen alpha-1(I) chain [K19721]
  105278486: collagen alpha-2(IX) chain [K08131]
  Tsp (105283641): thrombospondin [K04659]
  105283233: fibrillin-1 [K06825]
  105286727: fibrillin-1 isoform X2 [K06825]
  105279814: fibrillin-2 [K23342]
  105279697: collagen alpha-5(IV) chain [K06237]
  105282882: mucin-5AC [K06237]
  105285302: collagen alpha-1(IV) chain [K06237]
  Col4a1 (105285303): collagen type IV alpha 1 [K06237]
  113563337: LOW QUALITY PROTEIN: collagen alpha-1(I) chain-like [K06237]
  105276878: fibrillin-1 isoform X1 [K17307]
  Ndg (105287615): nidogen isoform X1 [K06826]
  Sdc (105277576): syndecan [K16336]
  105283841: agrin [K06254]
  wb (105276484): wing blister isoform X1 [K05637]
  if (105276232): integrin subunit alpha inflated isoform X1 [K06484]
  mew (105287294): multiple edematous wings isoform X1 [K06583]
  105278982: integrin alpha-PS3 isoform X1 [K06585]
  105283389: integrin beta-PS isoform X1 [K05719]
  mys (105287806): position-specific antigen beta subunit myospheroid [K05719]
  rhea (105278125): talin_middle and talin-RS domain-containing protein rhea isoform X6 [K06271]
  Vinc (105277625): vinculin isoform X1 [K05700]
  105275739: actin, clone 403 [K05692]
  105277639: actin, muscle [K05692]
  105277700: actin-5, muscle-specific [K05692]
  105278430: actin-5C [K05692]
  105278758: actin-5, muscle-specific [K05692]
  105282476: dystroglycan isoform X1 [K06265]
  Scgalpha (105281760): sarcoglycan alpha isoform X1 [K27061]
  Scgbeta (105281661): sarcoglycan beta [K12566]
  Scgdelta (105284278): sarcoglycan delta isoform X1 [K12563]
  105276043: uncharacterized protein LOC105276043 isoform X1 [K22194]
  Syn1 (105279890): syntrophin-like 1 [K24064]
  Atpalpha (105282988): sodium/potassium-transporting ATPase subunit alpha isoform X8 [K01539; EC 7.2.2.13]
  105286167: sodium/potassium-transporting ATPase subunit alpha [K01539; EC 7.2.2.13]
  105276174: sodium/potassium-transporting ATPase subunit beta-2 [K01540]
  105276175: sodium/potassium-transporting ATPase subunit beta-2 isoform X1 [K01540]
  105276176: sodium/potassium-transporting ATPase subunit beta-2 [K01540]
  105282360: sodium/potassium-transporting ATPase subunit beta-1 isoform X1 [K01540]
  alpha-Spec (105284573): alpha spectrin [K06114]
  kst (105277016): spectrin beta chain, non-erythrocytic 5 kst isoform X1 [K06115]
  beta-Spec (105284665): spectrin beta chain isoform X1 [K06115]
  105281641: muscle LIM protein Mlp84B isoform X1 [K09377]
  Mhc (105283737): myosin heavy chain isoform X1 [K17751]
  zip (105276601): myosin heavy chain 10 isoform X1 [K10352]
  TpnT (105284544): troponin T, skeletal muscle isoform X1 [K12046]
  105283597: troponin I isoform X1 [K12044]
  Tm2 (105274749): tropomyosin 2 [K10373]
  Tm1 (105278576): tropomyosin 1 isoform X2 [K10373]
  105275685: tropomyosin-2 [K10374]
  105284950: uncharacterized protein LOC105284950 [K12567; EC 2.7.11.1]
  105286657: LOW QUALITY PROTEIN: titin [K12567; EC 2.7.11.1]
  Zasp66 (105275507): PDZ_signaling and DUF4749 domain-containing protein Zasp66 isoform X1 [K23353]
  cpa (105275529): F-actin-capping protein subunit alpha [K10364]
  cpb (105282278): F-actin-capping protein subunit beta [K10365]
  105275764: uncharacterized protein LOC105275764 isoform X7 [K19867]
  tmod (105281995): tropomodulin isoform X1 [K10370]
  Frl (105278291): formin-like protein isoform X1 [K23957]
  form3 (105275906): FH2 domain-containing protein formin 3 isoform X1 [K23958]
  DAAM (105283321): disheveled-associated activator of morphogenesis-like protein [K04512]
  dia (105279190): diaphanous related formin 1 isoform X1 [K05741]
  105274599: formin-2 isoform X1 [K02184]
  105276522: enolase [K01689; EC 4.2.1.11]
  Eno (105283734): alpha-enolase [K01689; EC 4.2.1.11]
  105276369: ankyrin-2 isoform X1 [K09255]
  105277501: nuclear anchorage protein 1 isoform X21 [K09255]
  AMPdeam (105285262): AMP deaminase isoform X1 [K01490; EC 3.5.4.6]
  Msp300 (105280521): muscle-specific protein 300 kDa isoform X1 [K19326]
  Tmem43 (105279864): transmembrane protein 43 isoform X1 [K27488]
  LBR (105286153): lamin B receptor [K19532; EC 1.3.1.70]
  105282047: lamin Dm0 isoform X1 [K07611]
